Pathway: Ubiquinone and other terpenoid-quinone biosynthesis - Deinococcus radiopugnans
KEGG pathway dsw00130
Organism: Deinococcus radiopugnans (Prokaryotes > Bacteria > Deinococcota > Deinococcus)
Projected from a reference pathway through KEGG orthologs, so not all of it need apply to this organism.
Class: Metabolism > Metabolism of cofactors and vitamins

## Menaquinone biosynthesis, futalosine pathway (module M00930, complete in this genome)
(1) Chorismate => 3-[(1-Carboxyvinyl)oxy]benzoate. Chorismate <=> 3-[(1-Carboxyvinyl)oxy]benzoate + H2O (R10666, EC 4.2.1.151). Catalysed by chorismate dehydratase: QR90_01385.
(2) 3-[(1-Carboxyvinyl)oxy]benzoate => 6-Amino-6-deoxyfutalosine. S-Adenosyl-L-methionine + 3-[(1-Carboxyvinyl)oxy]benzoate + H2O <=> 6-Amino-6-deoxyfutalosine + L-Methionine + HCO3- (R10667, EC 2.5.1.120). Catalysed by aminodeoxyfutalosine synthase: QR90_01395.
(3) 6-Amino-6-deoxyfutalosine => Futalosine. 6-Amino-6-deoxyfutalosine + H2O <=> Futalosine + Ammonia (R10695, EC 3.5.4.40). Catalysed by aminodeoxyfutalosine deaminase: QR90_07480.
(4) Futalosine => Dehypoxanthine futalosine. Futalosine + H2O <=> Dehypoxanthine futalosine + Hypoxanthine (R08587, EC 3.2.2.26). Catalysed by futalosine hydrolase: QR90_12330.
(5) Dehypoxanthine futalosine => Cyclic dehypoxanthine futalosine. Dehypoxanthine futalosine + S-Adenosyl-L-methionine <=> Cyclic dehypoxanthine futalosine + 5'-Deoxyadenosine + L-Methionine (R08588, EC 1.21.98.1). Catalysed by cyclic dehypoxanthinyl futalosine synthase: QR90_09130.
(6) Cyclic dehypoxanthine futalosine => 1,4-Dihydroxy-6-naphthoate. Cyclic dehypoxanthine futalosine <=> 1,4-Dihydroxy-6-naphthoate + Glycerone (R08589, EC 4.1.99.29). Catalysed by 5,8-dihydroxy-2-naphthoate synthase: QR90_09350.

## Further reactions
* (1R,6R)-6-Hydroxy-2-succinylcyclohexa-2,4-diene-1-carboxylate => 2-Succinylbenzoate. 2-Succinylbenzoate + H2O <=> (1R,6R)-6-Hydroxy-2-succinylcyclohexa-2,4-diene-1-carboxylate (R04031, EC 4.2.1.113). Catalysed by o-succinylbenzoate synthase: QR90_04935, QR90_02555.
* 1,4-Dihydroxy-2-naphthoyl-CoA => 1,4-Dihydroxy-2-naphthoate. 1,4-Dihydroxy-2-naphthoyl-CoA + H2O <=> 1,4-Dihydroxy-2-naphthoate + CoA (R07262, EC 3.1.2.28). Catalysed by 1,4-dihydroxy-2-naphthoyl-CoA hydrolase: QR90_04415, QR90_06080.
* 4-Hydroxybenzoate + all-trans-Polyprenyl diphosphate => 4-Hydroxy-3-polyprenylbenzoate. all-trans-Polyprenyl diphosphate + 4-Hydroxybenzoate <=> 4-Hydroxy-3-polyprenylbenzoate + Diphosphate (R05000, EC 2.5.1.39). Catalysed by 4-hydroxybenzoate polyprenyltransferase: QR90_00110.
* 2-Methoxy-6-all-trans-polyprenyl-1,4-benzoquinol => 5-Methoxy-2-methyl-3-(all-trans-polyprenyl)benzene-1,4-diol. S-Adenosyl-L-methionine + 2-Methoxy-6-all-trans-polyprenyl-1,4-benzoquinol <=> S-Adenosyl-L-homocysteine + 5-Methoxy-2-methyl-3-(all-trans-polyprenyl)benzene-1,4-diol (R09737, EC 2.1.1.201). Catalysed by demethylmenaquinone methyltransferase / 2-methoxy-6-polyprenyl-1,4-benzoquinol methylase: QR90_16380.
* Demethylmenaquinol => Menaquinol. Demethylmenaquinol + S-Adenosyl-L-methionine <=> Menaquinol + S-Adenosyl-L-homocysteine (R09736, EC 2.1.1.163). Catalysed by demethylmenaquinone methyltransferase / 2-methoxy-6-polyprenyl-1,4-benzoquinol methylase: QR90_16380.
* 4-Hydroxy-3-polyprenylbenzoate => 2-Polyprenylphenol. 2-Polyprenylphenol + CO2 <=> 4-Hydroxy-3-polyprenylbenzoate (R04985, EC 4.1.1.98). Catalysed by 4-hydroxy-3-polyprenylbenzoate decarboxylase: QR90_03050; flavin prenyltransferase: QR90_09760.
* Phylloquinone => Phylloquinol. Phylloquinone + NADH + H+ <=> Phylloquinol + NAD+ (R03816, EC 1.6.5.2). Catalysed by NAD(P)H dehydrogenase (quinone): QR90_09020.
* Menaquinone => Menaquinol. Menaquinone + H+ + NADH <=> Menaquinol + NAD+ (R02964, EC 1.6.5.2). Catalysed by NAD(P)H dehydrogenase (quinone): QR90_09020.
* 2-Polyprenyl-6-methoxy-1,4-benzoquinone + S-Adenosyl-L-methionine <=> 2-Polyprenyl-3-methyl-6-methoxy-1,4-benzoquinone + S-Adenosyl-L-homocysteine (R08774). Catalysed by demethylmenaquinone methyltransferase / 2-methoxy-6-polyprenyl-1,4-benzoquinol methylase: QR90_16380.

## Modules complete in this genome
* Menaquinone biosynthesis, futalosine pathway (M00930)
